Organism: Mycobacterium haemophilum. Proteins placed by automatic annotation (unreviewed entries).

Sub-pathway: 2-oxobutanoate from L-threonine
Step 1 of 1: threonine ammonia-lyase (EC 4.3.1.19). Genes: ilvA (ABH38_09415, A0A0I9U4Y3)
  L-threonine = 2-oxobutanoate + NH4(+) [RHEA:22108]

Sub-pathway: L-isoleucine from 2-oxobutanoate
Step 1 of 4: acetolactate synthase (EC 2.2.1.6). Genes: ABH38_14955 (A0A0I9U107), ABH38_00215 (A0A0I9U9F8), ABH38_00210 (A0A0I9UCJ1), ABH38_02785 (A0A0I9UVZ0), ABH38_10985 (A0A0I9XZM3)
  2 pyruvate + H(+) = (2S)-2-acetolactate + CO2 [RHEA:25249]
Step 2 of 4: ketol-acid reductoisomerase (NADP(+)) (EC 1.1.1.86); ketol-acid reductoisomerase [NAD(P)(+)] (EC 1.1.1.383). Genes: ilvC (ABH38_00205, A0A0I9U9K1)
  (2R)-2,3-dihydroxy-3-methylbutanoate + NADP(+) = (2S)-2-acetolactate + NADPH + H(+) [RHEA:22068]
  (2R,3R)-2,3-dihydroxy-3-methylpentanoate + NADP(+) = (S)-2-ethyl-2-hydroxy-3-oxobutanoate + NADPH + H(+) [RHEA:13493]
Step 3 of 4: dihydroxy-acid dehydratase (EC 4.2.1.9). Genes: ilvD (ABH38_11280, A0A0I9U710)
  (2R)-2,3-dihydroxy-3-methylbutanoate = 3-methyl-2-oxobutanoate + H2O [RHEA:24809]
  (2R,3R)-2,3-dihydroxy-3-methylpentanoate = (S)-3-methyl-2-oxopentanoate + H2O [RHEA:27694]
Step 4 of 4: branched-chain-amino-acid transaminase (EC 2.6.1.42). Genes: ABH38_12535 (A0A0I9U5J9)
  L-leucine + 2-oxoglutarate = 4-methyl-2-oxopentanoate + L-glutamate [RHEA:18321]
  L-valine + 2-oxoglutarate = 3-methyl-2-oxobutanoate + L-glutamate [RHEA:24813]
  L-isoleucine + 2-oxoglutarate = (S)-3-methyl-2-oxopentanoate + L-glutamate [RHEA:24801]

Pathway: L-isoleucine biosynthesis (amino-acid biosynthesis) in Mycobacterium haemophilum.
